Organism: Rattus norvegicus (translated from human by orthology)

Regulation collected from pathway and interaction resources:
- A0A0G2JSI8 regulates transcription of [this gene product] [HTRIdb; PMID 20610535]
- Smad3 (SMAD family member 3) induces transcription of [this gene product] [RegNetwork, TFactS, TRED, DoRothEA confidence A; PMID 11279127]
- Smad7 represses transcription of [this gene product] [TFactS; PMID 11279127]

Target: Col6a3
Identifier: A0A8I6AHL9